CTP biosynthesis via de novo pathway in Shinella zoogloeoides

Class: Pyrimidine metabolism. Proteins placed by automatic annotation (unreviewed entries).

Sub-pathway: UDP from UMP (UMPK route)
Step 1 of 1: UMP kinase (EC 2.7.4.22). Genes: pyrH (GR156_00665, A0A6N8T724)
  UMP + ATP = UDP + ADP [RHEA:24400]

Sub-pathway: CTP from UDP
Step 2 of 2: CTP synthase (glutamine hydrolyzing) (EC 6.3.4.2). Genes: pyrG (GR156_00785, A0A6N8T6A7)
  UTP + L-glutamine + ATP + H2O = CTP + L-glutamate + ADP + phosphate + 2 H(+) [RHEA:26426]
  L-glutamine + H2O = L-glutamate + NH4(+) [RHEA:15889]
  UTP + NH4(+) + ATP = CTP + ADP + phosphate + 2 H(+) [RHEA:16597]
